Protein processing in endoplasmic reticulum - Poecilia reticulata (guppy)
KEGG pathway pret04141
Organism: Poecilia reticulata (guppy) (Eukaryotes > Animals > Fishes > other Teleostei)
Genes are placed on KEGG's reference pathway by orthology. The organism may not use every step.
Class: Genetic Information Processing > Folding, sorting and degradation

## Interactions and regulation (reference wiring, genes placed by orthology)
Key: -> activation, -| inhibition, => induced expression, =| repressed expression, --- binding, -+- dissociation, ..> indirect effect, -/- lost interaction, ... state change.
sec13/sec31a/sec31b --- sec23a group (sec23a, sec23b, sec24a, sec24b, sec24d, sec24c, 103469846 [SEC24]); sar1b/sar1ab/sar1aa
preb -> sar1b/sar1ab/sar1aa
ero1a/ero1b -> p4hb group (p4hb, pdia4, pdia6, txndc5)
bcap31 --- the complex of ssr1 group (ssr1, ssr2, ssr3, ssr4, 103465281 [SSR1]) + sec61b group (sec61b, sec61g, 103465071 [SEC61A], 103465234 [SEC61A], 103465235 [SEC61A], 103465273 [SEC61A])
svip -| ubxn1 group (ubxn1, ubxn4, ubxn2a, ubxn6, nsfl1c); nploc4
svip --- vcp/103482061 [VCP]
ubxn1 group --- vcp/103482061 [VCP]
nploc4 --- vcp/103482061 [VCP]; ufd1l
eif2ak3 -> eif2s1b (phosphorylation)
eif2ak3 -> nfe2l2a/nfe2
eif2s1b -> atf4b/atf4a
atf4b/atf4a -> ddit3
ddit3 -| bcl2b
nfe2l2a/nfe2 -> ddit3
wfs1a/wfs1b -| atf6/atf6b
atf6/atf6b -> ddit3
ern2/ern1 -> traf2b/103469572 [TRAF2]/103473320 [TRAF2]; xbp1
traf2b/103469572 [TRAF2]/103473320 [TRAF2] -> map3k5/103477798 [MAP3K5]
map3k5/103477798 [MAP3K5] -> map2k7
map2k7 -> mapk9 group (mapk9, mapk10, mapk8a, mapk8b)
xbp1 -> ddit3
bcl2b -| 103461094 [BAX] group (103461094 [BAX], 103462295 [BAX], 103468662 [BAX], 103468663 [BAX])
103461094 [BAX] group -> capn1 group (capn1, capn1a, capn1b, 103460682 [CAPN1], 103472760 [CAPN1], 103473154 [CAPN2], 103477212 [CAPN2], 103477213 [CAPN2])

## Genes
ost4 (103457831): dolichyl-diphosphooligosaccharide---protein glycosyltransferase subunit 4 [K00730]
mogs (103466387): mannosyl-oligosaccharide glucosidase [K01228; EC 3.2.1.106]
man1a1 (103457245): mannosyl-oligosaccharide 1,2-alpha-mannosidase IA [K01230; EC 3.2.1.113]
103477781: mannosyl-oligosaccharide 1,2-alpha-mannosidase IA [K01230; EC 3.2.1.113]
man1a2 (103477910): mannosyl-oligosaccharide 1,2-alpha-mannosidase IB [K01230; EC 3.2.1.113]
103460682: calpain-8-like [K01367; EC 3.4.22.52]
103472760: calpain-1 catalytic subunit-like [K01367; EC 3.4.22.52]
capn1 (103475916): calpain-1 catalytic subunit-like [K01367; EC 3.4.22.52]
capn1a (103477211): LOW QUALITY PROTEIN: calpain-1 catalytic subunit [K01367; EC 3.4.22.52]
capn1b (145553593): calpain-1 [K01367; EC 3.4.22.52]
ngly1 (103471954): peptide-N(4)-(N-acetyl-beta- glucosaminyl)asparagine amidase isoform X1 [K01456; EC 3.5.1.52]
103461094: apoptosis regulator BAX [K02159]
103462295: apoptosis regulator BAX [K02159]
103468662: apoptosis regulator BAX [K02159]
103468663: apoptosis regulator BAX [K02159]
bcl2b (103479578): apoptosis regulator Bcl-2 [K02161]
skp1 (103459979): S-phase kinase-associated protein 1 [K03094]
103469572: TNF receptor-associated factor 2-like isoform X1 [K03173; EC 2.3.2.27]
103473320: TNF receptor-associated factor 2-like [K03173; EC 2.3.2.27]
traf2b (103473816): TNF receptor-associated factor 2-like isoform X1 [K03173; EC 2.3.2.27]
eif2s1b (103457393): eukaryotic translation initiation factor 2 subunit 1 [K03237]
hspa8 (103460283): heat shock cognate 71 kDa protein [K03283]
hspa1b (103467171): heat shock 70 kDa protein-like [K03283]
103469480: heat shock 70kDa protein 1/6/8 [K03283]
103469482: heat shock 70 kDa protein 1 [K03283]
103469489: heat shock 70 kDa protein 1-like [K03283]
hspa8b (103474213): heat shock cognate 71 kDa protein-like [K03283]
hsc70 (103478507): heat shock cognate 71 kDa protein-like isoform X1 [K03283]
cul1 (103457010): cullin-1 [K03347]
103473154: calpain-2 catalytic subunit-like [K03853; EC 3.4.22.53]
103477212: calpain-2 catalytic subunit-like [K03853; EC 3.4.22.53]
103477213: calpain-2 catalytic subunit-like [K03853; EC 3.4.22.53]
rbx1 (103468459): E3 ubiquitin-protein ligase RBX1 [K03868; EC 2.3.2.32]
hsp90ab1 (103457396): heat shock protein HSP 90-beta [K04079]
hsp90aa1.2 (103457915): heat shock protein HSP 90-alpha [K04079]
hsp90aa1.1 (103457917): heat shock protein HSP 90-alpha 1 [K04079]
atf4b (103468496): activating transcription factor 4b [K04374]
atf4a (103477731): cyclic AMP-dependent transcription factor ATF-4 [K04374]
map3k5 (103457283): mitogen-activated protein kinase kinase kinase 5 [K04426; EC 2.7.11.25]
103477798: mitogen-activated protein kinase kinase kinase 5-like [K04426; EC 2.7.11.25]
map2k7 (103467648): dual specificity mitogen-activated protein kinase kinase 7 isoform X1 [K04431; EC 2.7.12.2]
mapk9 (103471253): mitogen-activated protein kinase 9 isoform X2 [K04440; EC 2.7.11.24]
mapk10 (103473893): mitogen-activated protein kinase 10 isoform X1 [K04440; EC 2.7.11.24]
mapk8a (103476945): mitogen-activated protein kinase 8 isoform X1 [K04440; EC 2.7.11.24]
mapk8b (103482024): mitogen-activated protein kinase 8 isoform X2 [K04440; EC 2.7.11.24]
ddit3 (103464404): DNA damage-inducible transcript 3 protein [K04452]
ubqln1 (103470207): ubiquilin-1 isoform X1 [K04523]
ubqln4 (103472350): ubiquilin-4 isoform X1 [K04523]
ube2j2 (103464921): ubiquitin-conjugating enzyme E2 J2 [K04554; EC 2.3.2.23]
ube2g2 (103461777): ubiquitin-conjugating enzyme E2 G2 [K04555; EC 2.3.2.23]
ssr4 (103467323): translocon-associated protein subunit delta [K04571]
ganabb (103471425): neutral alpha-glucosidase AB isoform X1 [K05546; EC 3.2.1.207]
nfe2l2a (103458185): nuclear factor erythroid 2-related factor 2a [K05638]
nfe2 (103467389): transcription factor NF-E2 45 kDa subunit [K05638]
ube2d3 (103458199): ubiquitin-conjugating enzyme E2 D3 isoform X1 [K06689; EC 2.3.2.23]
ube2d4 (103470542): ubiquitin-conjugating enzyme E2 D4 isoform X1 [K06689; EC 2.3.2.23]
ube2d2 (103471054): ubiquitin-conjugating enzyme E2 D2 [K06689; EC 2.3.2.23]
ube2d2l (103471799): ubiquitin-conjugating enzyme E2 2-like isoform X1 [K06689; EC 2.3.2.23]
103476725: ubiquitin-conjugating enzyme E2 D2-like [K06689; EC 2.3.2.23]
103465888: dolichyl-diphosphooligosaccharide--protein glycosyltransferase subunit STT3B-like [K07151; EC 2.4.99.18]
103472660: dolichyl-diphosphooligosaccharide--protein glycosyltransferase subunit STT3B [K07151; EC 2.4.99.18]
stt3a (103476130): dolichyl-diphosphooligosaccharide--protein glycosyltransferase subunit STT3A [K07151; EC 2.4.99.18]
sec61g (108165712): protein transport protein Sec61 subunit gamma [K07342]
mbtps2 (103456744): membrane-bound transcription factor site-2 protease [K07765; EC 3.4.24.85]
sar1b (103459985): GTP-binding protein SAR1b [K07953; EC 3.6.5.-]
sar1ab (103476836): GTP-binding protein SAR1b [K07953; EC 3.6.5.-]
sar1aa (103481457): GTP-binding protein SAR1a [K07953; EC 3.6.5.-]
canx (103471802): calnexin isoform X1 [K08054]
pdia3 (103465754): protein disulfide-isomerase A3-like [K08056; EC 5.3.4.1]
103472572: protein disulfide-isomerase A3-like [K08056; EC 5.3.4.1]
calr (103464072): calreticulin [K08057]
calr3b (103479782): calreticulin [K08057]
prkcsh (103468724): protein kinase C substrate 80K-H [K08288]
103480661: protein kinase C substrate 80K-H [K08288]
mbtps1 (103466358): membrane-bound transcription factor site-1 protease [K08653; EC 3.4.21.112]
ern2 (103462723): serine/threonine-protein kinase/endoribonuclease IRE1-like isoform X1 [K08852; EC 2.7.11.1, 3.1.26.-]
ern1 (103469226): serine/threonine-protein kinase/endoribonuclease IRE1 [K08852; EC 2.7.11.1, 3.1.26.-]
eif2ak3 (103458264): eukaryotic translation initiation factor 2-alpha kinase 3 [K08860; EC 2.7.11.1]
xbp1 (103469857): LOW QUALITY PROTEIN: X-box-binding protein 1 [K09027]
atf6b (103472821): cyclic AMP-dependent transcription factor ATF-6 beta [K09049]
atf6 (103463576): cyclic AMP-dependent transcription factor ATF-6 alpha isoform X1 [K09054]
sec61b (103478648): protein transport protein Sec61 subunit beta [K09481]
hspa4l (103458926): heat shock protein 110kDa [K09485]
hyou1 (103460279): hypoxia up-regulated 1 [K09486]
hsp90b1 (103466365): heat shock protein 90kDa beta [K09487]
hspa5 (103473829): 78 kDa glucose-regulated protein [K09490; EC 5.6.1.10]
dnaja1 (103465978): dnaJ homolog subfamily A member 1 [K09502]
dnaja2a (103462215): DnaJ homolog subfamily A member 2 [K09503]
dnaja2b (103466680): DnaJ homolog subfamily A member 2 [K09503]
dnajb1b (103461702): DnaJ homolog subfamily B member 1 [K09507]
103468783: DnaJ homolog subfamily B member 1 [K09507]
dnajb2 (103461630): DnaJ homolog subfamily B member 2 [K09508]
dnajb11 (103481959): DnaJ homolog subfamily B member 11 [K09517]
dnajb12a (103476840): DnaJ homolog subfamily B member 12 [K09518]
dnajb12b (103481452): DnaJ homolog subfamily B member 12 [K09518]
dnajc1 (103460777): DnaJ homolog subfamily C member 1 [K09521]
dnajc3a (103458896): DnaJ homolog subfamily C member 3 [K09523]
dnajc3b (103480528): DnaJ homolog subfamily C member 3 [K09523]
dnajc5ga (103457227): DnaJ homolog subfamily C member 5 [K09525]
dnajc5gb (103458337): DnaJ homolog subfamily C member 5 [K09525]
dnajc5b (103460480): DnaJ homolog subfamily C member 5 [K09525]
dnajc5ab (103461905): DnaJ homolog subfamily C member 5 [K09525]
dnajc5aa (103467735): DnaJ homolog subfamily C member 5 [K09525]
dnajc10 (103481550): dnaJ homolog subfamily C member 10 isoform X1 [K09530; EC 1.8.4.-]
sec63 (103457677): translocation protein SEC63 [K09540]
hspb9l (103473547): crystallin, alpha A [K09541]
cryaa (103477197): crystallin, alpha A [K09541]
103475461: alpha-crystallin A chain [K09542]
hspb6 (103478516): heat shock protein beta-6 [K09542]
bag1 (103479828): BAG family molecular chaperone regulator 1 [K09555]
bag2 (103477013): BCL2-associated athanogene 2 [K09556]
stub1 (103481094): E3 ubiquitin-protein ligase CHIP [K09561; EC 2.3.2.27]
hspbp1 (103469093): hsp70-interacting protein [K09562]
p4hb (103463492): protein disulfide-isomerase [K09580; EC 5.3.4.1]
pdia4 (103482431): protein disulfide-isomerase A4 [K09582; EC 5.3.4.1]
pdia6 (103457449): protein disulfide-isomerase A6 isoform X1 [K09584; EC 5.3.4.1]
lman1 (103473884): protein ERGIC-53 [K10080]
lman2 (103471677): vesicular integral-membrane protein VIP36 isoform X1 [K10082]
edem1 (103464531): ER degradation enhancer, mannosidase alpha-like 1 [K10084]
edem2 (103460635): ER degradation enhancer, mannosidase alpha-like 2 [K10085]
edem3 (103463621): ER degradation enhancer, mannosidase alpha-like 3 [K10086]
103473611: ER degradation enhancer, mannosidase alpha-like 3 [K10086]
os9 (103465385): protein OS-9 [K10088]
fbxo2 (103465417): F-box protein 2 [K10099]
103469522: ubiquitin-conjugating enzyme E2 G1-like [K10575; EC 2.3.2.23]
ube2g1a (103476083): ubiquitin-conjugating enzyme E2 G1 [K10575; EC 2.3.2.23]
ube2j1 (103457986): ubiquitin-conjugating enzyme E2 J1 [K10578; EC 2.3.2.23]
ube4b (103467217): ubiquitin conjugation factor E4 B isoform X1 [K10597; EC 2.3.2.27]
syvn1 (103471033): E3 ubiquitin-protein ligase synoviolin isoform X1 [K10601; EC 2.3.2.27]
amfr (103462594): E3 ubiquitin-protein ligase AMFR [K10636; EC 2.3.2.36]
marchf6 (103482451): E3 ubiquitin-protein ligase MARCH6 [K10661; EC 2.3.2.27]
rnf5 (103472891): E3 ubiquitin-protein ligase RNF5 [K10666; EC 2.3.2.27]
rnf185 (103473736): E3 ubiquitin-protein ligase RNF185 [K10666; EC 2.3.2.27]
rad23a (103468512): UV excision repair protein RAD23 homolog A [K10839]
rad23b (103473854): UV excision repair protein RAD23 homolog B [K10839]
ero1a (103462928): ERO1-like protein alpha [K10950; EC 1.8.4.-]
103465071: protein transport protein Sec61 subunit alpha-like 1 [K10956]
103465234: protein transport protein Sec61 subunit alpha-like 1 [K10956]
103465235: protein transport protein Sec61 subunit alpha-like [K10956]
103465273: protein transport protein Sec61 subunit alpha-like 1 [K10956]
ero1b (103470904): ERO1-like protein beta [K10976; EC 1.8.4.-]
derl1 (103478286): Derlin-1 [K11519]
uggt1 (103458726): UDP-glucose:glycoprotein glucosyltransferase [K11718; EC 2.4.1.-]
uggt2 (103458884): UDP-glucose:glycoprotein glucosyltransferase [K11718; EC 2.4.1.-]
atxn3 (103458942): ataxin-3 isoform X1 [K11863; EC 3.4.22.-]
sec62 (103479796): translocation protein SEC62 [K12275]
rpn1 (103465061): dolichyl-diphosphooligosaccharide---protein glycosyltransferase subunit 1 (ribophorin I) [K12666]
rpn2 (103465402): dolichyl-diphosphooligosaccharide---protein glycosyltransferase subunit 2 (ribophorin II) [K12667]
dad1 (103478906): dolichyl-diphosphooligosaccharide---protein glycosyltransferase subunit DAD1/OST2 [K12668]
ddost (103467020): dolichyl-diphosphooligosaccharide---protein glycosyltransferase subunit DDOST/WBP1 [K12670]
ssr1 (103456977): translocon-associated protein subunit alpha isoform X1 [K13249]
103465281: translocon-associated protein subunit alpha-like [K13249]
ssr2 (103471924): translocon-associated protein subunit beta [K13250]
ssr3 (103474400): translocon-associated protein subunit gamma [K13251]
vcp (103470379): transitional endoplasmic reticulum ATPase [K13525]
103482061: transitional endoplasmic reticulum ATPase-like isoform X1 [K13525]
yod1 (103464750): ubiquitin thioesterase OTU1 [K13719; EC 3.1.2.-]
txndc5 (103482493): thioredoxin domain-containing protein 5 [K13984; EC 5.3.4.1]
103469840: Derlin-2/3 [K13989]
derl2 (103474055): Derlin-2/3 [K13989]
ckap4 (103459191): cytoskeleton-associated protein 4 [K13999]
rrbp1a (103477216): ribosome-binding protein 1 [K14000]
sil1 (103470986): nucleotide exchange factor SIL1 [K14001]
preb (103478768): prolactin regulatory element-binding protein [K14003]
sec13 (103464823): protein SEC13 homolog [K14004]
sec31a (103473269): protein transport protein Sec31A [K14005]
sec31b (103481450): protein transport protein Sec31B isoform X1 [K14005]
sec23a (103458125): protein transport protein Sec23A [K14006]
sec23b (103464900): protein transport protein Sec23A [K14006]
sec24a (103459986): protein transport protein Sec24A [K14007]
103469846: protein transport protein Sec24C-like isoform X1 [K14007]
sec24b (103471898): protein transport protein Sec24B-like isoform X1 [K14007]
sec24d (103480686): protein transport protein Sec24D isoform X1 [K14007]
sec24c (103481527): protein transport protein Sec24C isoform X1 [K14007]
erlec1 (103477040): endoplasmic reticulum lectin 1 [K14008]
bcap31 (103460516): B-cell receptor-associated protein 31 [K14009]
tram1 (103456663): translocating chain-associated membrane protein 1 [K14010]
103467611: translocating chain-associated membrane protein 1 [K14010]
ubxn6 (103463728): UBX domain-containing protein 6 [K14011]
nsfl1c (103466913): NSFL1 cofactor p47 isoform X1 [K14012]
svip (103466470): small VCP/p97-interacting protein [K14014]
nploc4 (103481769): nuclear protein localization protein 4 [K14015]
ufd1l (103470035): ubiquitin fusion degradation protein 1 [K14016]
plaa (103480715): phospholipase A-2-activating protein [K14018]
wfs1a (103469373): wolfamin [K14020]
wfs1b (103471345): wolfamin [K14020]
selenos (103462274): selenoprotein S [K14025]
sel1l (103457943): SEL1 protein [K14026]
herpud1 (103466271): homocysteine-responsive endoplasmic reticulum-resident ubiquitin-like domain member 1 protein [K14027]
103460889: dolichyl-diphosphooligosaccharide---protein glycosyltransferase subunit MAGT1/TUSC3 [K19478]
tusc3 (103469671): dolichyl-diphosphooligosaccharide---protein glycosyltransferase subunit MAGT1/TUSC3 [K19478]
man1b1b (103469620): endoplasmic reticulum mannosyl-oligosaccharide 1,2-alpha-mannosidase-like [K23741; EC 3.2.1.209]
man1b1a (103473953): endoplasmic reticulum mannosyl-oligosaccharide 1,2-alpha-mannosidase-like isoform X1 [K23741; EC 3.2.1.209]
ubxn1 (103471422): UBX domain-containing protein 1/4 [K24348]
ubxn4 (103482511): UBX domain-containing protein 1/4 [K24348]
ubxn2a (103457856): UBX domain-containing protein 2A [K24349]
ostc (103480701): oligosaccharyltransferase complex subunit OSTC [K26501]
tmem258 (103466516): transmembrane protein 258 [K26502]
krtcap2 (103478172): dolichyl-diphosphooligosaccharide--protein glycosyltransferase subunit KCP2 [K28202]
